RNA polymerase - Duncaniella sp. B8
KEGG pathway dun03020
Organism: Duncaniella sp. B8 (Prokaryotes > Bacteria > Bacteroidota > Duncaniella)
Genes are placed on KEGG's reference pathway by orthology. The organism may not use every step.
Class: Genetic Information Processing > Transcription

Genes:
* rpoB (FDZ78_05400): DNA-directed RNA polymerase subunit beta [K03043; EC 2.7.7.6]
* rpoC (FDZ78_05395): DNA-directed RNA polymerase subunit beta' [K03046; EC 2.7.7.6]
* FDZ78_02715: DNA-directed RNA polymerase subunit alpha [K03040; EC 2.7.7.6]
